Organism: Linnemannia elongata AG-77. Proteins placed by automatic annotation (unreviewed entries).

Other members. Genes: K457DRAFT_145832 (A0A197JUG4), K457DRAFT_108808 (A0A197K5E8)

Pathway: biotin biosynthesis (cofactor biosynthesis) in Linnemannia elongata AG-77.
